EMBL GEMs Thermobaculum terrenum ATCC BAA 798: Tyrosine metabolism
Organism: Thermobaculum terrenum ATCC BAA 798
3 reactions and 2 genes.
The model file names no subsystems; reactions are grouped by the subsystem or pathway that their identifiers have in BiGG, VMH, KEGG or MetaCyc, so a group may be only a fragment of its pathway.

1. 4 carboxy 2 hydroxymuconate 6 semialdehyde dehydrogenase (4C2HM6SADH), EC 1.2.1.60
   H2O + NAD+ + 2-Hydroxy-5-carboxymethylmuconate-Semialdehyde => 2 H+ + NADH + 5-Carboxymethyl-2-hydroxymuconate  (cytosol)

2. 2-hydroxyhepta-2,4-diene-1,7-dioate isomerase (HHDDI)
   2-Hydroxyhepta-2-4-dienedioate <=> 2-Oxohept-3-ene-1,7-dioate  (cytosol)
   Genes: WP_012874838.1

3. 2-oxo-hept-3-ene-1,7-dioate hydratase (OHEDH), EC 4.2.1.-
   H2O + 2-Oxohept-3-ene-1,7-dioate => 2,4-Dihydroxyhept-2-enedioate  (cytosol)
   Genes: WP_012876215.1